Organism: Pteropus alecto. Proteins placed by automatic annotation (unreviewed entries).

Member: tRNA 4-demethylwyosine synthase (AdoMet-dependent) (EC 4.1.3.44). Genes: PAL_GLEAN10011962 (L5K5M3)
  N(1)-methylguanosine(37) in tRNA(Phe) + pyruvate + S-adenosyl-L-methionine = 4-demethylwyosine(37) in tRNA(Phe) + 5'-deoxyadenosine + L-methionine + CO2 + H2O [RHEA:36347]
Member: tRNA(Phe) 7-[(3-amino-3-carboxypropyl)-4-demethylwyosine(37)-N(4)]-methyltransferase (EC 2.1.1.282). Genes: PAL_GLEAN10023874 (L5K3G9)
  4-demethyl-7-[(3S)-3-amino-3-carboxypropyl]wyosine(37) in tRNA(Phe) + S-adenosyl-L-methionine = 7-[(3S)-3-amino-3-carboxypropyl]wyosine(37) in tRNA(Phe) + S-adenosyl-L-homocysteine + H(+) [RHEA:36635]
Member: tRNA(Phe) {7-[3-amino-3-(methoxycarbonyl)propyl]wyosine(37)-N}-methoxycarbonyltransferase (EC 2.3.1.231); tRNA(Phe) [7-(3-amino-3-carboxypropyl)wyosine(37)-O]-methyltransferase (EC 2.1.1.290). Genes: PAL_GLEAN10023557 (L5K411)
  7-[(3S)-(3-amino-3-methoxycarbonyl)propyl]wyosine(37) in tRNA(Phe) + S-adenosyl-L-methionine + CO2 = wybutosine(37) in tRNA(Phe) + S-adenosyl-L-homocysteine + 2 H(+) [RHEA:37119]
  7-[(3S)-3-amino-3-carboxypropyl]wyosine(37) in tRNA(Phe) + S-adenosyl-L-methionine = 7-[(3S)-(3-amino-3-methoxycarbonyl)propyl]wyosine(37) in tRNA(Phe) + S-adenosyl-L-homocysteine [RHEA:36903]

Pathway: wybutosine-tRNA(Phe) biosynthesis (trna modification) in Pteropus alecto.
